Lactobacillus sp. N54.MGS-719 (Tjmoutinho/Lactobacillus): Vitamin B6 metabolism
Organism: Lactobacillus sp.
6 reactions and 4 genes.
The model file names no subsystems; reactions are grouped by the subsystem or pathway that their identifiers have in BiGG, VMH, KEGG or MetaCyc, so a group may be only a fragment of its pathway.

reaction | equation | compartment | EC | gene rule | PMID
rxn01331_c: D-erythrose 4-phosphate:NAD+ oxidoreductase | H2O + NAD + D-Erythrose4-phosphate -> NADH + 2 H+ + 4-Phosphoerythronate | cytosol | 1.2.1.72 | 1637512_._3_._peg_._110 | -
rxn00124_c: ATP:pyridoxal 5'-phosphotransferase | ATP + Pyridoxal <-> ADP + Pyridoxal phosphate + H+ | cytosol | 2.7.1.35 | 1637512_._3_._peg_._329 or 1637512_._3_._peg_._1641 | -
rxn03446_c: O-Phospho-4-hydroxy-L-threonine phospho-lyase (adding water) | H2O + 4-(Phosphonooxy)-threonine -> Phosphate + 4-Hydroxy-L-threonine | cytosol | 4.2.3.1 | 1637512_._3_._peg_._1636 | -
rxn01396_c: ATP:pyridoxine 5'-phosphotransferase | ATP + Pyridoxol <-> ADP + H+ + Pyridoxine phosphate | cytosol | 2.7.1.-, 2.7.1.35 | 1637512_._3_._peg_._329 or 1637512_._3_._peg_._1641 | -
rxn01807_c: ATP:pyridoxal 5'-phosphotransferase | ATP + PM <-> ADP + H+ + Pyridoxamine phosphate | cytosol | 2.7.1.35 | 1637512_._3_._peg_._329 or 1637512_._3_._peg_._1641 | -
rxn05144_c: Pyridoxal 5-phosphate synthase | L-Glutamine + Glyceraldehyde3-phosphate + D-Ribulose5-phosphate -> 3 H2O + Phosphate + Pyridoxal phosphate + L-Glutamate + H+ | cytosol | - | - | -

Genes: 1637512_._3_._peg_._110, 1637512_._3_._peg_._329, 1637512_._3_._peg_._1641, 1637512_._3_._peg_._1636